Ectoine biosynthesis in Neptunomonas japonica JAMM 1380

Class: Amine and polyamine biosynthesis. Proteins placed by automatic annotation (unreviewed entries).

Sub-pathway: L-ectoine from L-aspartate 4-semialdehyde
Step 1 of 3: diaminobutyrate--2-oxoglutarate transaminase (EC 2.6.1.76). Genes: ectB (NEJAP_1905, A0A7R6PT00)
  L-2,4-diaminobutanoate + 2-oxoglutarate = L-aspartate 4-semialdehyde + L-glutamate [RHEA:11160]
Step 2 of 3: diaminobutyrate acetyltransferase (EC 2.3.1.178). Genes: ectA (NEJAP_1904, A0A7R6P9R2)
  L-2,4-diaminobutanoate + acetyl-CoA = (2S)-4-acetamido-2-aminobutanoate + CoA + H(+) [RHEA:16901]
Step 3 of 3: ectoine synthase (EC 4.2.1.108). Genes: ectC (NEJAP_1906, A0A7R6PIQ9)
  (2S)-4-acetamido-2-aminobutanoate = L-ectoine + H2O [RHEA:17281]
